L-proline degradation into L-glutamate in Actinoplanes missouriensis 431

Class: Amino-acid degradation. Proteins placed by automatic annotation (unreviewed entries).

Sub-pathway: L-glutamate from L-proline
Step 1 of 2: proline dehydrogenase (EC 1.5.5.2). Genes: AMIS_75930 (I0HIH6)
  L-proline + a quinone = (S)-1-pyrroline-5-carboxylate + a quinol + H(+) [RHEA:23784]
